Organism: Rhodopirellula bahusiensis. Proteins placed by automatic annotation (unreviewed entries).

Sub-pathway: FAD from FMN
Step 1 of 1: FAD synthase (EC 2.7.7.2); riboflavin kinase (EC 2.7.1.26). Genes: ribF (CEE69_10700, A0A2G1W8W4)
  FMN + ATP + H(+) = FAD + diphosphate [RHEA:17237]
  riboflavin + ATP = FMN + ADP + H(+) [RHEA:14357]

Pathway: FAD biosynthesis (cofactor biosynthesis) in Rhodopirellula bahusiensis.
